PpGpp biosynthesis in Bifidobacterium myosotis

Class: Purine metabolism. Proteins placed by automatic annotation (unreviewed entries).

Sub-pathway: ppGpp from GTP
Step 1 of 2: GTP diphosphokinase (EC 2.7.6.5). Genes: BMYO_1738 (A0A261FGT3)
  GTP + ATP = guanosine 3'-diphosphate 5'-triphosphate + AMP [RHEA:22088]
